# Glycine, serine and threonine metabolism - Gloeomargaritales cyanobacterium VI4D9
KEGG pathway gcy00260
Organism: Gloeomargaritales cyanobacterium VI4D9 (Prokaryotes > Bacteria > Cyanobacteriota > unclassified Gloeomargaritales)
Genes are placed on KEGG's reference pathway by orthology. The organism may not use every step.
Class: Metabolism > Amino acid metabolism

Serine is derived from 3-phospho-D-glycerate, an intermediate of glycolysis, and glycine is derived from serine. Threonine is an essential amino acid, which animals cannot synthesize. In bacteria and plants, threonine is derived from aspartate.

Threonine biosynthesis, aspartate => homoserine => threonine (module M00018, complete in this genome)
1. L-Aspartate => 4-Phospho-L-aspartate. ATP + L-Aspartate <=> ADP + 4-Phospho-L-aspartate (R00480, EC 2.7.2.4). Catalysed by aspartate kinase: LQF76_12335.
2. 4-Phospho-L-aspartate => L-Aspartate 4-semialdehyde. L-Aspartate 4-semialdehyde + Orthophosphate + NADP+ <=> 4-Phospho-L-aspartate + NADPH + H+ (R02291, EC 1.2.1.11). Catalysed by aspartate-semialdehyde dehydrogenase: LQF76_00820.
3. L-Aspartate 4-semialdehyde <=> L-Homoserine. L-Homoserine + NAD+ <=> L-Aspartate 4-semialdehyde + NADH + H+ (R01773, EC 1.1.1.3). Catalysed by homoserine dehydrogenase: LQF76_10920. Alternatively: L-Homoserine + NADP+ <=> L-Aspartate 4-semialdehyde + NADPH + H+ (R01775, EC 1.1.1.3). Catalysed by homoserine dehydrogenase: LQF76_10920.
4. L-Homoserine => O-Phospho-L-homoserine. ATP + L-Homoserine <=> ADP + O-Phospho-L-homoserine (R01771, EC 2.7.1.39). Catalysed by homoserine kinase: thrB (LQF76_12465).
5. O-Phospho-L-homoserine => L-Threonine. O-Phospho-L-homoserine + H2O <=> L-Threonine + Orthophosphate (R01466, EC 4.2.3.1). Catalysed by threonine synthase: thrC (LQF76_11985), thrC (LQF76_13435).

Glycine cleavage system (module M00621, complete in this genome)
1. Glycine + Lipoylprotein <=> [Protein]-S8-aminomethyldihydrolipoyllysine + CO2 (R03425, EC 1.4.4.2). Catalysed by glycine cleavage system P protein (glycine dehydrogenase): gcvP (LQF76_05750).
2. [Protein]-S8-aminomethyldihydrolipoyllysine + Tetrahydrofolate <=> Dihydrolipoylprotein + 5,10-Methylenetetrahydrofolate + Ammonia (R04125, EC 2.1.2.10). Catalysed by glycine cleavage system T protein (aminomethyltransferase): gcvT (LQF76_04550).
3. Dihydrolipoylprotein => Lipoylprotein. Dihydrolipoylprotein + NAD+ <=> Lipoylprotein + NADH + H+ (R03815, EC 1.8.1.4). Catalysed by dihydrolipoyl dehydrogenase: lpdA (LQF76_03395).
4. From the substrate of step 2: Glycine + Tetrahydrofolate => Ammonia + 5,10-Methylenetetrahydrofolate. Glycine + Tetrahydrofolate + NAD+ <=> 5,10-Methylenetetrahydrofolate + Ammonia + CO2 + NADH + H+ (R01221, EC 1.4.1.27). Catalysed by glycine cleavage system P protein (glycine dehydrogenase): gcvP; dihydrolipoyl dehydrogenase: lpdA; glycine cleavage system T protein (aminomethyltransferase): gcvT; glycine cleavage system H protein: gcvH (LQF76_04555).

Further reactions
Glycine <=> L-Serine. 5,10-Methylenetetrahydrofolate + Glycine + H2O <=> Tetrahydrofolate + L-Serine (R00945, EC 2.1.2.1). Catalysed by glycine hydroxymethyltransferase: LQF76_08280.
3-Phospho-D-glycerate <=> 3-Phosphonooxypyruvate. 3-Phospho-D-glycerate + NAD+ <=> 3-Phosphonooxypyruvate + NADH + H+ (R01513, EC 1.1.1.95). Catalysed by D-3-phosphoglycerate dehydrogenase / 2-oxoglutarate reductase: serA (LQF76_03090).
L-Allothreonine => L-2-Amino-3-oxobutanoic acid. L-Allothreonine + NADP+ <=> L-2-Amino-3-oxobutanoic acid + NADPH + H+ (R10851, EC 1.1.1.381). Catalysed by 3-hydroxy acid dehydrogenase / malonic semialdehyde reductase: LQF76_01715.
L-Serine => L-Tryptophan. L-Serine + Indoleglycerol phosphate <=> L-Tryptophan + D-Glyceraldehyde 3-phosphate + H2O (R02722, EC 4.2.1.20). Catalysed by tryptophan synthase alpha chain: trpA (LQF76_03110); tryptophan synthase beta chain: trpB (LQF76_02745).
2-Phospho-D-glycerate <=> 3-Phospho-D-glycerate (R01518, EC 5.4.2.12). Catalysed by 2,3-bisphosphoglycerate-independent phosphoglycerate mutase: gpmI (LQF76_06665).

Compounds on the reference map, across all species
CO2; Ammonia; Pyruvate; Glycine; Glyoxylate; L-Aspartate; L-Serine; L-Tryptophan; L-Cysteine; Tetrahydrofolate; 2-Oxobutanoate; Choline; 5,10-Methylenetetrahydrofolate; Hydroxypyruvate; L-Threonine; 3-Phospho-D-glycerate; Sarcosine; D-Glycerate; L-Homoserine; Creatine; 5-Aminolevulinate; L-Aspartate 4-semialdehyde; Methylglyoxal; Betaine aldehyde; Guanidinoacetate; 2-Phospho-D-glycerate; Betaine; D-Serine; 1,3-Diaminopropane; O-Phospho-L-serine; N,N-Dimethylglycine; O-Phospho-L-homoserine; [Protein]-S8-aminomethyldihydrolipoyllysine; Aminoacetone; Lipoylprotein; L-Cystathionine; Phosphatidylserine; Dihydrolipoylprotein; 4-Phospho-L-aspartate; (R)-1-Aminopropan-2-ol; 3-Phosphonooxypyruvate; L-2,4-Diaminobutanoate; L-2-Amino-3-oxobutanoic acid; L-Allothreonine; Ectoine; N(gamma)-Acetyldiaminobutyrate; 5-Hydroxyectoine; N(alpha)-Acetyl-L-2,4-diaminobutyrate

Modules complete in this genome
Threonine biosynthesis, aspartate => homoserine => threonine (M00018)
Glycine cleavage system (M00621)

Related pathways
Glycolysis / Gluconeogenesis; Citrate cycle (TCA cycle); Purine metabolism; Alanine, aspartate and glutamate metabolism; Cysteine and methionine metabolism; Valine, leucine and isoleucine biosynthesis; Lysine biosynthesis; Arginine and proline metabolism; Cyanoamino acid metabolism; D-Amino acid metabolism; Glycerophospholipid metabolism; Pyruvate metabolism; Glyoxylate and dicarboxylate metabolism; Propanoate metabolism; Methane metabolism; Porphyrin metabolism; Sulfur metabolism
